A KEGG organism pathway
Organism: Antarcticibacterium arcticum (Prokaryotes > Bacteria > Bacteroidota > Antarcticibacterium)
Projected from a reference pathway through KEGG orthologs, so not all of it need apply to this organism.

## Reactions
L-Tyrosine <=> 3-(4-Hydroxyphenyl)pyruvate. L-Tyrosine + 2-Oxoglutarate <=> 3-(4-Hydroxyphenyl)pyruvate + L-Glutamate (R00734, EC 2.6.1.1, 2.6.1.9). Catalysed by aspartate aminotransferase: FK178_00100, FK178_00420; histidinol-phosphate aminotransferase: hisC (FK178_03710).
Prephenate => 3-(4-Hydroxyphenyl)pyruvate. Prephenate + NAD+ <=> 3-(4-Hydroxyphenyl)pyruvate + CO2 + NADH + H+ (R01728, EC 1.3.1.12). Catalysed by prephenate dehydrogenase: FK178_09300.

Name of this pathway: Novobiocin biosynthesis - Antarcticibacterium arcticum
KEGG pathway anp00401
Class: Metabolism > Biosynthesis of other secondary metabolites
